A KEGG organism pathway
Organism: Tunturiibacter empetritectus (Prokaryotes > Bacteria > Acidobacteriota > Tunturiibacter)
Genes are placed on KEGG's reference pathway by orthology. The organism may not use every step.
Only part of this genome's gene assignments is listed here.

[Reaction sequence 1 (genes listed for only part of it)]
(1) L-Methionine => S-Adenosyl-L-methionine. Orthophosphate + Diphosphate + S-Adenosyl-L-methionine <=> ATP + L-Methionine + H2O (R00177, EC 2.5.1.6). Catalysed by S-adenosylmethionine synthetase: metK (RBB75_11070).
(2) S-Adenosyl-L-methionine => S-Adenosyl-L-homocysteine. S-Adenosyl-L-methionine + DNA cytosine <=> S-Adenosyl-L-homocysteine + 5-Methylcytosine in DNA (R04858, EC 2.1.1.37). Catalysed by DNA (cytosine-5)-methyltransferase 1: dcm (RBB75_05900).
(3) S-Adenosyl-L-homocysteine => L-Homocysteine. S-Adenosyl-L-homocysteine + H2O <=> Adenosine + L-Homocysteine (R00192, EC 3.13.2.1). Catalysed by adenosylhomocysteinase: ahcY (RBB75_11030).
(4) L-Serine + L-Homocysteine => L-Cystathionine. Reaction R01290.

[Further reactions]
* 5'-Methylthioadenosine => S-Methyl-5-thio-D-ribose 1-phosphate. 5'-Methylthioadenosine + Orthophosphate <=> Adenine + S-Methyl-5-thio-D-ribose 1-phosphate (R01402, EC 2.4.2.28). Catalysed by 5'-methylthioadenosine phosphorylase: mtnP (RBB75_13070); purine-nucleoside/S-methyl-5'-thioadenosine phosphorylase / adenosine deaminase: pgeF (RBB75_02105).
* S-Methyl-5-thio-D-ribose 1-phosphate <=> S-Methyl-5-thio-D-ribulose 1-phosphate (R04420, EC 5.3.1.23). Catalysed by methylthioribose-1-phosphate isomerase: mtnA (RBB75_14805).
* L-Aspartate => 4-Phospho-L-aspartate. ATP + L-Aspartate <=> ADP + 4-Phospho-L-aspartate (R00480, EC 2.7.2.4). Catalysed by aspartate kinase: lysC (RBB75_12625).
* L-Homoserine <=> O-Succinyl-L-homoserine. Succinyl-CoA + L-Homoserine <=> CoA + O-Succinyl-L-homoserine (R01777, EC 2.3.1.46). Catalysed by homoserine O-acetyltransferase/O-succinyltransferase: RBB75_01710.
* L-Homoserine => O-Phospho-L-homoserine. ATP + L-Homoserine <=> ADP + O-Phospho-L-homoserine (R01771, EC 2.7.1.39). Catalysed by homoserine kinase: thrB (RBB75_01250).
* L-Homocysteine => L-Methionine. 5-Methyltetrahydrofolate + L-Homocysteine <=> Tetrahydrofolate + L-Methionine (R00946, EC 2.1.1.13). Catalysed by 5-methyltetrahydrofolate--homocysteine methyltransferase: metH (RBB75_19435).
* O-Acetyl-L-serine + Hydrogen sulfide => L-Cysteine. O-Acetyl-L-serine + Hydrogen sulfide <=> L-Cysteine + Acetate (R00897, EC 2.5.1.47). Catalysed by cysteine synthase: cysK (RBB75_01520), cysK (RBB75_09190).
* L-Homoserine => O-Acetyl-L-homoserine. Acetyl-CoA + L-Homoserine <=> CoA + O-Acetyl-L-homoserine (R01776, EC 2.3.1.31). Catalysed by homoserine O-acetyltransferase/O-succinyltransferase: RBB75_01710.
* 2-Oxobutanoate <=> (S)-2-Aminobutanoate. (S)-2-Aminobutanoate + 2-Oxoglutarate <=> 2-Oxobutanoate + L-Glutamate (R10991, EC 2.6.1.42). Catalysed by branched-chain amino acid aminotransferase: RBB75_03685.
* 3-Sulfino-L-alanine => 3-Sulfinylpyruvate. 3-Sulfino-L-alanine + 2-Oxoglutarate <=> 3-Sulfinylpyruvate + L-Glutamate (R02619, EC 2.6.1.1). Catalysed by aspartate aminotransferase: RBB75_13000.
* Mercaptopyruvate => Pyruvate. Mercaptopyruvate + Thioredoxin <=> Hydrogen sulfide + Pyruvate + Thioredoxin disulfide (R03105, EC 2.8.1.2). Catalysed by thiosulfate/3-mercaptopyruvate sulfurtransferase: sseA (RBB75_02535).
* L-Cysteine <=> Mercaptopyruvate. L-Cysteine + 2-Oxoglutarate <=> Mercaptopyruvate + Glutamate (R00896, EC 2.6.1.1). Catalysed by aspartate aminotransferase: RBB75_13000.
* L-Cysteate <=> 3-Sulfopyruvate. L-Cysteate + 2-Oxoglutarate <=> 3-Sulfopyruvate + L-Glutamate (R02433, EC 2.6.1.1). Catalysed by aspartate aminotransferase: RBB75_13000.
* 3-Phosphonooxypyruvate <=> 3-Phospho-D-glycerate. 3-Phospho-D-glycerate + NAD+ <=> 3-Phosphonooxypyruvate + NADH + H+ (R01513, EC 1.1.1.95). Catalysed by D-3-phosphoglycerate dehydrogenase / 2-oxoglutarate reductase: serA (RBB75_05570).
* O-Phospho-L-serine => L-Cysteine. O-Phospho-L-serine + Hydrogen sulfide <=> L-Cysteine + Orthophosphate (R07274, EC 2.5.1.47). Catalysed by cysteine synthase: cysK.
* (2R)-3-Sulfolactate <=> 3-Sulfopyruvate. (2R)-3-Sulfolactate + NAD+ <=> 3-Sulfopyruvate + NADH + H+ (R07136, EC 1.1.1.37). Catalysed by malate dehydrogenase: mdh (RBB75_15095).

This pathway is Cysteine and methionine metabolism - Tunturiibacter empetritectus.
KEGG pathway temp00270
Class: Metabolism > Amino acid metabolism

[Modules complete in this genome]
* Cysteine biosynthesis, serine => cysteine (M00021)
